Organism: Solanum pennellii
Source: SpennelliiCyc enzyme list, placed on PMN pathways by enzyme name (computationally predicted pathway/genome database)

Steps:
1. (+)-dihydrokaempferol + NADPH + dioxygen => (+)-taxifolin + NADP+ + H2O (EC 1.14.13.21)
   enzyme: flavonoid 3'-monooxygenase, encoded by Sopen12g029490, Sopen03g034020, Sopen03g034260, Sopen03g041120, Sopen03g041130, Sopen04g027760, Sopen04g027770, Sopen04g027780, Sopen04g027810, Sopen11g013770, Sopen05g010620, Sopen01g040040, Sopen01g040050, Sopen05g027930
2. (2S)-eriodictyol + dioxygen + 2-oxoglutarate => (+)-taxifolin + CO2 + succinate (EC 1.14.11.9)
   no enzyme is linked to this step in the database
3. (+)-taxifolin + NADPH + 2 H+ => (2R,3S,4S)-leucocyanidin + NADP+ (EC 1.1.1.219)
   enzyme: dihydroflavonol 4-reductase, encoded by Sopen01g045150, Sopen02g029720, Sopen12g001330
   follows step 1
4. (+)-dihydrokaempferol + NADPH + H+ => (2R,3S,4S)-leucopelargonidin + NADP+ (EC 1.1.1.219)
   no enzyme is linked to this step in the database

Genes (17): Sopen12g029490, Sopen03g034020, Sopen03g034260, Sopen03g041120, Sopen03g041130, Sopen04g027760, Sopen04g027770, Sopen04g027780, Sopen04g027810, Sopen11g013770, Sopen05g010620, Sopen01g040040, Sopen01g040050, Sopen05g027930, Sopen01g045150, Sopen02g029720, Sopen12g001330

The pathway described above is: leucopelargonidin and leucocyanidin biosynthesis

Identifier: PWY1F-823
Pathway class: Leucoanthocyanidin (flavan-3,4-diols) Biosynthesis
Linked pathways: proanthocyanidins biosynthesis from flavanols -> anthocyanin biosynthesis; (2R,3S,4S)-leucocyanidin -> proanthocyanidins biosynthesis from flavanols -> anthocyanin biosynthesis; (2R,3S,4S)-leucopelargonidin -> proanthocyanidins biosynthesis from flavanols -> anthocyanin biosynthesis; (+)-dihydrokaempferol -> flavonoid biosynthesis; (2S)-naringenin -> flavonoid biosynthesis
Evidence in the reference record: experimental
References: PMID 12828368, 12435592, 15720617, 11402179, 11287230, 10504566, 10536025, 8223617, 8685272, 11030432

Summary (from the reference record of this pathway):
General background: Leucoanthocyanidins such as leucopelargonidin and leucocyanidin are colorless intermediates in the biosynthetic course to build up the corresponding colored anthocyanins (anthocyanin biosynthesis) [PMID 12828368]. Leucoanthocyanidins are compounds at a branch-point embedded in that metabolic sequence. They either can be oxidized to form anthocyanins or can be reduced to serve as precursors for catechins and proanthocyanins (proanthocyanidins biosynthesis from flavanols) [PMID 12435592] [PMID 15720617]. As such leucoanthocyanidins represent an important regulatory point to feed a range of flavonoid subclasses of diverse biological properties [PMID 11402179]. Flavonoids are extensively modified by a number of reactions such as hydroxylation, methylation, glycosylation and acylation. The hydroxylation of the flavonoid B-ring at the 3',4' or 5' position leads to a variety of flavonoids contributing to different colors of flowers and seeds [PMID 11287230]. The monohydroxylated leucopelargonidin and the dihydroxylated leucocyanidin give rise to anthocyanins adding red/pink colors to a broad variety of plants, including Arabidopsis thaliana [PMID 10504566] [PMID 10536025]. About the pathway: Leucopelargonidin and leucocyanidin derive from dihydrokaempferol and dihydroquercetin, respectively which, in turn are either formed by a Fe2+/oxoglutarate-dependent hydroxylation of naringenin to generate dihydrokaempferol and eriodictyol to make dihydroquercetin [PMID 8223617] [PMID 8685272] or a cytochrome P450-dependent monooxygenase (flavonoid 3'hydroxylase) which hydroxylates dihydrokaempferol to form dihydroquercetin [PMID 11030432]. The discernible step in the biosynthetic route towards leucoanthocyanidins is the stereospecific reduction of (2R,3R)-dihydroflavonols carried out by dihydroflavonol 4-reductase. The enzyme exhibits a pronounced substrate specificity which determines a visible pattern of anthocyanins, catechins and proanthocyanidins indicative for certain species [PMID 12435592]. The lack of the B-ring modifying enzyme flavonoid 3',5'-hydroxylase catalyzing the formation of 3',4',5'-pentahydroxylated compounds and derivatives thereof (e.g. dihydromyricetin) in Arabidopsis [PMID 10536025] prevents the biosynthesis of the glucosylated anthocyanidins delphinidin, petunidin and malvidin, contributing to the blue/violet colors in plants (compare leucodelphinidin biosynthesis).
